# Orc6
Organism: Rattus norvegicus (translated from human by orthology)
Evidence: text mining, prediction, high-throughput screens or automatic expansion of pathway diagrams; not curated as such by hand
Identifier: F7FAH8

Text-mined or predicted regulation:
1. Transcription factors without a cited paper, each regulates transcription of Orc6: A0A8I5ZMQ8, A6IHU9, Foxa1, Hnf4a, Mitf [PAZAR, DoRothEA confidence D]; A6KIC0, Tgif2, Zzz3 [ReMap, DoRothEA confidence D]; E2f4 [PAZAR, ReMap, DoRothEA confidence B]; Sin3a, Sp1 [ENCODE-proximal]